Type IVB secretion/DNA transfer system in Rubinisphaera brasiliensis DSM 5305

Genome GCF_000165715.2 (Planctomycetota); 1 of 7 orthologous groups present.

- DotG, Type IVB secretion/DNA transfer system protein DotG/IcmE, contains pentapeptide repeats (COG1357): PLABR_RS25615 (WP_013626564.1, 194 aa)
Not found in this genome: DotC (COG6034), DotD (COG6035), DotE (COG6036), DotF (COG6037), DotH (COG6038), DotN (COG6039)
